EMBL GEMs Streptomyces rimosus subsp rimosus NRRL ISP 5260: Glycolysis / Gluconeogenesis
Organism: Streptomyces rimosus subsp rimosus NRRL ISP 5260
21 reactions and 36 genes.
The model file names no subsystems; reactions are grouped by the subsystem or pathway that their identifiers have in BiGG, VMH, KEGG or MetaCyc, so a group may be only a fragment of its pathway.

1. Alcohol dehydrogenase (ethanol, NADP) (ALCD2y), EC 1.1.1.1, 1.1.1.184, 1.1.1.2
   Ethanol + NADP+ <-> Acetaldehyde + H+ + NADPH  (cytosol)
   Genes: WP_003981985.1 or WP_003983307.1

2. Enolase (ENO), EC 4.2.1.11
   D-Glycerate 2-phosphate <-> H2O + Phosphoenolpyruvate  (cytosol)
   Genes: WP_003984176.1 or WP_030181269.1

3. Pyruvate kinase (PYK), EC 2.7.1.40
   ADP + H+ + Phosphoenolpyruvate -> ATP + Pyruvate  (cytosol)
   Genes: WP_003981562.1 or WP_003983897.1

4. L-lactate dehydrogenase (LDH_L), EC 1.1.1.27
   L-Lactate + NAD+ <-> H+ + NADH + Pyruvate  (cytosol)
   Genes: WP_003983832.1

5. Phosphoenolpyruvate synthase (PPS), EC 2.7.9.2
   ATP + H2O + Pyruvate -> AMP + 2 H+ + Phosphoenolpyruvate + Phosphate  (cytosol)
   Genes: WP_050504553.1

6. Fructose-bisphosphate aldolase (FBA), EC 4.1.2.13
   D-Fructose 1,6-bisphosphate <-> Dihydroxyacetone phosphate + Glyceraldehyde 3-phosphate  (cytosol)
   Genes: WP_003979918.1 or WP_003986350.1

7. Triose-phosphate isomerase (TPI), EC 5.3.1.1
   Dihydroxyacetone phosphate <-> Glyceraldehyde 3-phosphate  (cytosol)
   Genes: WP_003982787.1 or WP_003986535.1 or WP_003986536.1

8. Fructose 6-phosphate aldolase (F6PA), EC 4.1.2
   D-Fructose 6-phosphate <-> Dihydroxyacetone + Glyceraldehyde 3-phosphate  (cytosol)

9. Glyceraldehyde-3-phosphate dehydrogenase (GAPD), EC 1.2.1.59
   Glyceraldehyde 3-phosphate + NAD+ + Phosphate <-> 3-Phospho-D-glyceroyl phosphate + H+ + NADH  (cytosol)
   Genes: WP_003984292.1 or WP_003986534.1

10. Phosphoglycerate kinase (PGK), EC 2.7.2.3
   3-Phospho-D-glycerate + ATP <-> 3-Phospho-D-glyceroyl phosphate + ADP  (cytosol)
   Genes: WP_003986535.1

11. Fructose-bisphosphatase (FBP), EC 3.1.3.11
   D-Fructose 1,6-bisphosphate + H2O -> D-Fructose 6-phosphate + Phosphate  (cytosol)
   Genes: WP_003986688.1 or WP_003987101.1

12. Glucose-6-phosphate isomerase (PGI), EC 5.3.1.9
   D-Glucose 6-phosphate <-> D-Fructose 6-phosphate  (cytosol)
   Genes: WP_003986539.1

13. Glycine-cleavage complex (GCCc), EC 1.8.1.4
   NAD+ + Dihydrolipolprotein -> H+ + NADH + Lipoylprotein  (cytosol)
   Genes: WP_003981908.1 and WP_003987245.1

14. Hexokinase (D-glucose:ATP) (HEX1), EC 2.7.1.2
   ATP + D-Glucose -> ADP + D-Glucose 6-phosphate + H+  (cytosol)
   Genes: WP_003981065.1 or WP_003983103.1 or WP_003986230.1 or WP_003987275.1

15. PEPCK re (PEPCK_re), EC 4.1.1.32
   GTP + Oxaloacetate -> CO2 + GDP + Phosphoenolpyruvate  (cytosol)
   Genes: WP_003986743.1

16. Phosphoglycerate mutase (PGM), EC 5.4.2.12
   D-Glycerate 2-phosphate <-> 3-Phospho-D-glycerate  (cytosol)
   Genes: WP_003981267.1 or WP_003982481.1 or WP_003984408.1 or WP_003986306.1 or WP_030179781.1 or WP_078575532.1

17. 1,4-alpha-glucan branching enzyme (glycogen -> bglycogen) (GLBRAN2), EC 2.4.1.18
   Glycogen -> Branching glycogen  (cytosol)
   Genes: WP_078575496.1

18. Glycogen debranching enzyme (bglycogen -> glycogen) (GLDBRAN2), EC 2.4.1.18
   Branching glycogen -> Glycogen  (cytosol)
   Genes: WP_030179000.1

19. Glycogen phosphorylase (GLCP)
   Glycogen + Phosphate -> D-Glucose 1-phosphate  (cytosol)
   Genes: WP_003982228.1

20. Glucose-1-phosphate adenylyltransferase (GLGC), EC 2.7.7.27
   ATP + D-Glucose 1-phosphate + H+ -> ADPglucose + Diphosphate  (cytosol)
   Genes: WP_003979604.1

21. Glycogen synthase (ADPGlc) (GLCS1), EC 2.4.1.21
   ADPglucose -> ADP + Glycogen + H+  (cytosol)
   Genes: WP_030177796.1

Genes: WP_003981985.1, WP_003983307.1, WP_003984176.1, WP_030181269.1, WP_003979918.1, WP_003986350.1, WP_003986688.1, WP_003987101.1, WP_003984292.1, WP_003986534.1, WP_003981908.1, WP_003987245.1, WP_078575496.1, WP_003982228.1, WP_030177796.1, WP_030179000.1, WP_003979604.1, WP_003981065.1, WP_003983103.1, WP_003986230.1, WP_003987275.1, WP_003983832.1, WP_003986743.1, WP_003986539.1, WP_003986535.1, WP_003981267.1, WP_003982481.1, WP_003984408.1, WP_003986306.1, WP_030179781.1, WP_078575532.1, WP_050504553.1, WP_003981562.1, WP_003983897.1, WP_003982787.1, WP_003986536.1